Pathway: Circadian rhythm - fly - Leptonychotes weddellii (Weddell seal)
KEGG pathway lww04711
Organism: Leptonychotes weddellii (Weddell seal) (Eukaryotes > Animals > Mammals > Carnivora)
The steps and any description are KEGG's general ones. This genome's genes are matched to them by orthology.
Class: Organismal Systems > Environmental adaptation

Interactions and regulation (reference wiring, genes placed by orthology):
CSNK1E phosphorylates PER2.
PER2 activates the complex of CSNK1E + PER2.
The complex of CSNK1E + PER2 changes state to the complex of CSNK1E + PER2.
The complex of CSNK1E + PER2 changes state to the complex of CSNK1E + PER2.
The complex of CSNK1E + PER2 inhibits the complex of BMAL1 + CLOCK.
The complex of BMAL1 + CLOCK induces expression of PER2 and HLF.
HLF induces expression of CLOCK and BMAL1.
The complex of LSM12 + ATXN2L/ATXN2 indirectly activates PER2.

Genes:
CLOCK (102748823): LOW QUALITY PROTEIN: circadian locomoter output cycles protein kaput [K02223; EC 2.3.1.48]
BMAL1 (102749192): aryl hydrocarbon receptor nuclear translocator-like protein 1 [K02296]
PER2 (102737351): period circadian protein 2 [K02633]
GSK3B (102742516): glycogen synthase kinase-3 beta isoform X1 [K03083; EC 2.7.11.26]
CSNK1E (102745518): casein kinase I isoform X3 [K08960; EC 2.7.11.1]
HLF (102736919): hepatic leukemia factor [K09057]
ATXN2L (102736564): ataxin-2 [K23625]
ATXN2 (102746185): ataxin-2 [K23625]
LSM12 (102733158): protein LSM12 [K23643]
LSM12 (102750636): protein LSM12 [K23643]
